Purine and Pyrimidine Biosynthesis in Corynebacterium freneyi DNF00450
Subsystem of EMBL GEMs Corynebacterium freneyi DNF00450, a genome-scale metabolic model of Corynebacterium freneyi DNF00450. It holds 20 reactions and 22 genes.
The model file names no subsystems; reactions are grouped by the subsystem or pathway that their identifiers have in BiGG, VMH, KEGG or MetaCyc, so a group may be only a fragment of its pathway.

- L-Aspartate + GTP + IMP -> N6-(1,2-Dicarboxyethyl)-AMP + GDP + 2 H+ + Phosphate in the cytosol. Adenylosuccinate synthase (EC 6.3.4.4), encoded by WP_035122324.1.
- N6-(1,2-Dicarboxyethyl)-AMP <-> AMP + Fumarate in the cytosol. Adenylsuccinate lyase (EC 4.3.2.2), encoded by WP_035120549.1.
- (S)-2-[5-Amino-1-(5-phospho-D-ribosyl)imidazole-4-carboxamido]succinate <-> 5-Amino-1-(5-Phospho-D-ribosyl)imidazole-4-carboxamide + Fumarate in the cytosol. Adenylosuccinate lyase (EC 4.3.2.2), encoded by WP_035120549.1.
- 10-Formyltetrahydrofolate + 5-Amino-1-(5-Phospho-D-ribosyl)imidazole-4-carboxamide <-> 5-Formamido-1-(5-phospho-D-ribosyl)imidazole-4-carboxamide + 5,6,7,8-Tetrahydrofolate in the cytosol. Phosphoribosylaminoimidazolecarboxamide formyltransferase (EC 2.1.2.3), encoded by WP_035122029.1.
- H2O + IMP <-> 5-Formamido-1-(5-phospho-D-ribosyl)imidazole-4-carboxamide in the cytosol. IMP cyclohydrolase (EC 3.5.4.10), encoded by WP_035122029.1.
- 10-Formyltetrahydrofolate + N1-(5-Phospho-D-ribosyl)glycinamide <-> N2-Formyl-N1-(5-phospho-D-ribosyl)glycinamide + H+ + 5,6,7,8-Tetrahydrofolate in the cytosol. Phosphoribosylglycinamide formyltransferase (EC 2.1.2.2), encoded by WP_035122028.1.
- ATP + N2-Formyl-N1-(5-phospho-D-ribosyl)glycinamide + L-Glutamine + H2O -> ADP + 2-(Formamido)-N1-(5-phospho-D-ribosyl)acetamidine + L-Glutamate + H+ + Phosphate in the cytosol. Phosphoribosylformylglycinamidine synthase (EC 6.3.5.3), encoded by WP_035122787.1 and WP_035122788.1.
- ATP + 2-(Formamido)-N1-(5-phospho-D-ribosyl)acetamidine -> ADP + 5-amino-1-(5-phospho-D-ribosyl)imidazole + 2 H+ + Phosphate in the cytosol. Phosphoribosylaminoimidazole synthase (EC 6.3.3.1), encoded by WP_035122780.1.
- L-Aspartate + Carbamoyl phosphate -> N-Carbamoyl-L-aspartate + H+ + Phosphate in the cytosol. Aspartate carbamoyltransferase (EC 2.1.3.2), encoded by WP_035123990.1.
- (S)-Dihydroorotate + H2O <-> N-Carbamoyl-L-aspartate + H+ in the cytosol. Dihydroorotase (EC 3.5.2.3), encoded by WP_035123992.1.
- (S)-Dihydroorotate + Ubiquinone-8 -> Orotate + Ubiquinol-8 in the cytosol. Dihydoorotic acid dehydrogenase (quinone8), encoded by WP_052054011.1.
- Orotidine 5'-phosphate + Diphosphate <-> Orotate + 5-Phospho-alpha-D-ribose 1-diphosphate in the cytosol. Orotate phosphoribosyltransferase (EC 2.4.2.10), encoded by WP_035122345.1.
- L-Glutamine + H2O + 5-Phospho-alpha-D-ribose 1-diphosphate -> L-Glutamate + Diphosphate + 5-Phospho-beta-D-ribosylamine in the cytosol. Glutamine phosphoribosyldiphosphate amidotransferase (EC 2.4.2.14), encoded by WP_035122537.1 or WP_035122824.1.
- ATP + Glycine + 5-Phospho-beta-D-ribosylamine <-> ADP + N1-(5-Phospho-D-ribosyl)glycinamide + H+ + Phosphate in the cytosol. Phosphoribosylglycinamide synthase (EC 6.3.4.13), encoded by WP_035120543.1.
- ATP + Formate + N1-(5-Phospho-D-ribosyl)glycinamide -> ADP + N2-Formyl-N1-(5-phospho-D-ribosyl)glycinamide + H+ + Phosphate in the cytosol. GAR transformylase-T (EC 2.1.2.-), encoded by WP_035122320.1.
- (S)-Dihydroorotate + Menaquinone 8 -> Menaquinol 8 + Orotate in the cytosol. Dihydroorotic acid (menaquinone-8), encoded by WP_052054011.1.
- H2O + IMP + NAD+ -> H+ + NADH + Xanthosine 5'-phosphate in the cytosol. IMP dehydrogenase (EC 1.1.1.205), encoded by WP_035121108.1 and WP_035121112.1 and WP_035123017.1.
- ATP + L-Glutamine + H2O + Xanthosine 5'-phosphate -> AMP + L-Glutamate + GMP + 2 H+ + Diphosphate in the cytosol. GMP synthase (EC 6.3.5.2), encoded by WP_035121103.1 or WP_035124073.1.
- H+ + Orotidine 5'-phosphate -> CO2 + UMP in the cytosol. Orotidine-5'-phosphate decarboxylase (EC 4.1.1.23), encoded by WP_035123996.1.
- 5-amino-1-(5-phospho-D-ribosyl)imidazole-4-carboxylate + L-Aspartate + ATP -> (S)-2-[5-Amino-1-(5-phospho-D-ribosyl)imidazole-4-carboxamido]succinate + ADP + H+ + Phosphate in the cytosol. Phosphoribosylaminoimidazolesuccinocarboxamide synthase (EC 6.3.2.6), encoded by WP_035122796.1.

Genes: WP_035120549.1, WP_035122324.1, WP_035122029.1, WP_035123990.1, WP_052054011.1, WP_035123992.1, WP_035122028.1, WP_035122320.1, WP_035122537.1, WP_035122824.1, WP_035121103.1, WP_035124073.1, WP_035121108.1, WP_035121112.1, WP_035123017.1, WP_035123996.1, WP_035122345.1, WP_035120543.1, WP_035122780.1, WP_035122796.1, WP_035122787.1, WP_035122788.1